A KEGG organism pathway
Organism: Aerococcus sp. Group 1 (Prokaryotes > Bacteria > Bacilli > Aerococcus)
Genes are placed on KEGG's reference pathway by orthology. The organism may not use every step.
Only part of this genome's gene assignments is listed here.

[Reaction sequence 1]
Step 1: Pyruvate + Thiamin diphosphate => 2-(alpha-Hydroxyethyl)thiamine diphosphate. Pyruvate + Thiamin diphosphate <=> 2-(alpha-Hydroxyethyl)thiamine diphosphate + CO2 (R00014, EC 1.2.4.1). Catalysed by pyruvate dehydrogenase E1 component subunit alpha: pdhA (HMPREF9243_1603); pyruvate dehydrogenase E1 component subunit beta: HMPREF9243_1602.
Step 2: 2-(alpha-Hydroxyethyl)thiamine diphosphate + Enzyme N6-(lipoyl)lysine <=> [Dihydrolipoyllysine-residue acetyltransferase] S-acetyldihydrolipoyllysine + Thiamin diphosphate (R03270, EC 1.2.4.1). Catalysed by pyruvate dehydrogenase E1 component subunit alpha: pdhA; pyruvate dehydrogenase E1 component subunit beta: HMPREF9243_1602.
Step 3: [Dihydrolipoyllysine-residue acetyltransferase] S-acetyldihydrolipoyllysine <=> Acetyl-CoA + Enzyme N6-(dihydrolipoyl)lysine. Acetyl-CoA + Enzyme N6-(dihydrolipoyl)lysine <=> CoA + [Dihydrolipoyllysine-residue acetyltransferase] S-acetyldihydrolipoyllysine (R02569, EC 2.3.1.12). Catalysed by pyruvate dehydrogenase E2 component (dihydrolipoyllysine-residue acetyltransferase): HMPREF9243_1525, HMPREF9243_1601.
* Alternative to steps 1-3: Pyruvate => Acetyl-CoA. Pyruvate + CoA + NAD+ <=> Acetyl-CoA + CO2 + NADH + H+ (R00209, EC 1.2.1.104). Catalysed by pyruvate dehydrogenase E1 component subunit alpha: pdhA; pyruvate dehydrogenase E1 component subunit beta: HMPREF9243_1602; dihydrolipoyl dehydrogenase: HMPREF9243_1528, lpdA (HMPREF9243_1600); pyruvate dehydrogenase E2 component (dihydrolipoyllysine-residue acetyltransferase): HMPREF9243_1525, HMPREF9243_1601.
Step 4: Enzyme N6-(dihydrolipoyl)lysine <=> Enzyme N6-(lipoyl)lysine. Enzyme N6-(dihydrolipoyl)lysine + NAD+ <=> Enzyme N6-(lipoyl)lysine + NADH + H+ (R07618, EC 1.8.1.4). Catalysed by dihydrolipoyl dehydrogenase: HMPREF9243_1528, lpdA.

[Reaction sequence 2]
Step 1: Acetyl-CoA <=> Acetyl phosphate. Acetyl-CoA + Orthophosphate <=> CoA + Acetyl phosphate (R00230, EC 2.3.1.8). Catalysed by phosphate acetyltransferase: pta (HMPREF9243_0683).
Step 2: Acetyl phosphate <=> Acetate. ATP + Acetate <=> ADP + Acetyl phosphate (R00315, EC 2.7.2.1). Catalysed by acetate kinase: ackA (HMPREF9243_0953).

[Further reactions]
* Phosphoenolpyruvate => Oxaloacetate. Orthophosphate + Oxaloacetate <=> H2O + Phosphoenolpyruvate + CO2 (R00345, EC 4.1.1.31). Catalysed by phosphoenolpyruvate carboxylase: ppc (HMPREF9243_1989).
* Phosphoenolpyruvate => Pyruvate. ATP + Pyruvate <=> ADP + Phosphoenolpyruvate (R00200, EC 2.7.1.40). Catalysed by pyruvate kinase: pyk (HMPREF9243_1372).
* Pyruvate => Acetyl phosphate. Pyruvate + Orthophosphate + Oxygen <=> Acetyl phosphate + Hydrogen peroxide + CO2 (R00207, EC 1.2.3.3). Catalysed by pyruvate oxidase: spxB (HMPREF9243_0738).
* Acetyl phosphate => Acetate. Acetyl phosphate + H2O <=> Acetate + Orthophosphate (R00317, EC 3.6.1.7). Catalysed by acylphosphatase: HMPREF9243_1391.
* Acetyl-CoA => Acetoacetyl-CoA. 2 Acetyl-CoA <=> CoA + Acetoacetyl-CoA (R00238, EC 2.3.1.9). Catalysed by acetyl-CoA C-acetyltransferase: HMPREF9243_1160.
* Pyruvate => Oxaloacetate. ATP + Pyruvate + HCO3- <=> ADP + Orthophosphate + Oxaloacetate (R00344, EC 6.4.1.1). Catalysed by pyruvate carboxylase: pyc (HMPREF9243_1586).
* Acetyl-CoA => Malonyl-CoA. ATP + Acetyl-CoA + HCO3- <=> ADP + Orthophosphate + Malonyl-CoA (R00742, EC 6.4.1.2). Catalysed by acetyl-CoA carboxylase, biotin carboxylase subunit: accC (HMPREF9243_0985); acetyl-CoA carboxylase carboxyl transferase subunit alpha: accA (HMPREF9243_0987); acetyl-CoA carboxylase carboxyl transferase subunit beta: accD (HMPREF9243_0986); acetyl-CoA carboxylase biotin carboxyl carrier protein: accB (HMPREF9243_0983).
* Acetyl-CoA <=> Acetate. Acetyl-CoA + Propanoate <=> Acetate + Propanoyl-CoA (R00928, EC 2.8.3.1). Catalysed by propionate CoA-transferase: HMPREF9243_1161.
* (R)-Lactate <=> Pyruvate. (R)-Lactate + NAD+ <=> Pyruvate + NADH + H+ (R00704, EC 1.1.1.28). Catalysed by D-lactate dehydrogenase: HMPREF9243_0581, HMPREF9243_1838.
* Phosphoenolpyruvate => Pyruvate. Nucleoside triphosphate + Pyruvate <=> NDP + Phosphoenolpyruvate (R02320, EC 2.7.1.40). Catalysed by pyruvate kinase: pyk.
* (S)-Lactate <=> Pyruvate. (S)-Lactate + NAD+ <=> Pyruvate + NADH + H+ (R00703, EC 1.1.1.27). Catalysed by L-lactate dehydrogenase: HMPREF9243_0564, HMPREF9243_0952.
* Acetaldehyde <=> Acetyl-CoA. Acetaldehyde + CoA + NAD+ <=> Acetyl-CoA + NADH + H+ (R00228, EC 1.2.1.10). Catalysed by acetaldehyde dehydrogenase / alcohol dehydrogenase: HMPREF9243_0076.
* Acetaldehyde <=> Acetate. Acetaldehyde + NAD+ + H2O <=> Acetate + NADH + H+ (R00710, EC 1.2.1.3). Catalysed by aldehyde dehydrogenase (NAD+): HMPREF9243_1132, HMPREF9243_1816.
* Ethanol <=> Acetaldehyde. Ethanol + NAD+ <=> Acetaldehyde + NADH + H+ (R00754, EC 1.1.1.1). Catalysed by acetaldehyde dehydrogenase / alcohol dehydrogenase: HMPREF9243_0076.
* (R)-S-Lactoylglutathione => (R)-Lactate. (R)-S-Lactoylglutathione + H2O <=> Glutathione + (R)-Lactate (R01736, EC 3.1.2.6). Catalysed by hydroxyacylglutathione hydrolase: HMPREF9243_1066.
* (R)-S-Lactoylglutathione <=> Methylglyoxal. (R)-S-Lactoylglutathione <=> Glutathione + Methylglyoxal (R02530, EC 4.4.1.5). Catalysed by lactoylglutathione lyase: HMPREF9243_1197.

The pathway described above: Pyruvate metabolism - Aerococcus sp. Group 1
KEGG pathway aur00620
Class: Metabolism > Carbohydrate metabolism

[Modules complete in this genome]
* Phosphate acetyltransferase-acetate kinase pathway, acetyl-CoA => acetate (M00579)
* Pyruvate oxidation, pyruvate => acetyl-CoA (M00307)
